Gluconeogenesis in Arthrobacter wenxiniae

Class: Carbohydrate biosynthesis. Proteins placed by automatic annotation (unreviewed entries).

Member: phosphoenolpyruvate carboxykinase (GTP) (EC 4.1.1.32). Genes: pckG (G6034_12040, A0A7Y7M0E2)
  oxaloacetate + GTP = phosphoenolpyruvate + GDP + CO2 [RHEA:10388]
Member: fructose-bisphosphatase (EC 3.1.3.11). Genes: glpX (G6034_06015, A0A7Y7IGH4)
  beta-D-fructose 1,6-bisphosphate + H2O = beta-D-fructose 6-phosphate + phosphate [RHEA:11064]
Member: pyruvate, water dikinase (EC 2.7.9.2). Genes: ppsA (G6034_04715, A0A7Y7IEW9), ppsA (G6034_11345, A0A7Y7LYI6)
  pyruvate + ATP + H2O = phosphoenolpyruvate + AMP + phosphate + 2 H(+) [RHEA:11364]
Member: triose-phosphate isomerase (EC 5.3.1.1). Genes: G6034_02285 (A0A7Y7IE28), tpiA (G6034_08230, A0A7Y7LYF7)
  D-glyceraldehyde 3-phosphate = dihydroxyacetone phosphate [RHEA:18585]
